Glycolysis in Pseudorhodoplanes sinuspersici

Class: Carbohydrate degradation. Proteins placed by automatic annotation (unreviewed entries).

Sub-pathway: D-glyceraldehyde 3-phosphate and glycerone phosphate from D-glucose
Step 2 of 4: glucose-6-phosphate isomerase (EC 5.3.1.9). Genes: pgi (CAK95_13310, A0A1W6ZRC9)
  alpha-D-glucose 6-phosphate = beta-D-fructose 6-phosphate [RHEA:11816]
Step 4 of 4: fructose-bisphosphate aldolase (EC 4.1.2.13). Genes: CAK95_04145 (A0A1W6ZLT5)
  beta-D-fructose 1,6-bisphosphate = D-glyceraldehyde 3-phosphate + dihydroxyacetone phosphate [RHEA:14729]

Sub-pathway: D-glyceraldehyde 3-phosphate from glycerone phosphate
Step 1 of 1: triose-phosphate isomerase (EC 5.3.1.1). Genes: tpiA (CAK95_23080, A0A1W6ZY40)
  D-glyceraldehyde 3-phosphate = dihydroxyacetone phosphate [RHEA:18585]

Sub-pathway: pyruvate from D-glyceraldehyde 3-phosphate
Step 2 of 5: phosphoglycerate kinase (EC 2.7.2.3). Genes: pgk (CAK95_04140, A0A1W7A156)
  (2R)-3-phosphoglycerate + ATP = (2R)-3-phospho-glyceroyl phosphate + ADP [RHEA:14801]
Step 3 of 5: phosphoglycerate mutase (2,3-diphosphoglycerate-dependent) (EC 5.4.2.11); phosphoglycerate mutase (2,3-diphosphoglycerate-independent) (EC 5.4.2.12). Genes: gpmA (CAK95_08935, A0A1W6ZP68)
  (2R)-2-phosphoglycerate = (2R)-3-phosphoglycerate [RHEA:15901]
Step 4 of 5: phosphopyruvate hydratase (EC 4.2.1.11). Genes: eno (CAK95_23120, A0A1W6ZWI5)
  (2R)-2-phosphoglycerate = phosphoenolpyruvate + H2O [RHEA:10164]
Step 5 of 5: pyruvate kinase (EC 2.7.1.40). Genes: CAK95_16535 (A0A1W6ZSZ7)
  pyruvate + ATP = phosphoenolpyruvate + ADP + H(+) [RHEA:18157]
